Organism: Pseudogracilibacillus auburnensis. Proteins placed by automatic annotation (unreviewed entries).

Sub-pathway: IMP from hypoxanthine
Step 1 of 1: hypoxanthine phosphoribosyltransferase (EC 2.4.2.8). Genes: DFR56_12161 (A0A2V3VNG9)
  GMP + diphosphate = guanine + 5-phospho-alpha-D-ribose 1-diphosphate [RHEA:25424]
  IMP + diphosphate = hypoxanthine + 5-phospho-alpha-D-ribose 1-diphosphate [RHEA:17973]

Pathway: IMP biosynthesis via salvage pathway (purine metabolism) in Pseudogracilibacillus auburnensis.
